A KEGG organism pathway
Organism: Ipomoea nil (Japanese morning glory) (Eukaryotes > Plants > Eudicots > Morning-glory family)
Genes are placed on KEGG's reference pathway by orthology. The organism may not use every step.

Reactions:
* Long-chain aldehyde => Alkane. Long-chain aldehyde <=> Alkane + CO (R09466, EC 4.1.99.5). Catalysed by aldehyde decarbonylase: 109182241, 109182254, 109182262.
* Hexadecanoic acid => 16-Hydroxypalmitate. Hexadecanoic acid + [Reduced NADPH---hemoprotein reductase] + Oxygen <=> 16-Hydroxypalmitate + [Oxidized NADPH---hemoprotein reductase] + H2O (R09451, EC 1.14.14.80, 1.14.-.-). Catalysed by fatty acid omega-hydroxylase: 109184819; long-chain fatty acid omega-monooxygenase: 109166234.
* Feruloyl-CoA + 16-Hydroxypalmitate => 16-Feruloyloxypalmitate. Feruloyl-CoA + 16-Hydroxypalmitate <=> CoA + 16-Feruloyloxypalmitate (R09106, EC 2.3.1.188). Catalysed by omega-hydroxypalmitate O-feruloyl transferase: 109187882, 109170792.
* 16-Hydroxypalmitate <=> 16-Oxopalmitate (R09448, EC 1.1.-.-). Catalysed by fatty acid omega-hydroxy dehydrogenase: 109188305.
* 16-Hydroxypalmitate => 10,16-Dihydroxyhexadecanoic acid. 16-Hydroxypalmitate + NADPH + Oxygen + H+ <=> 10,16-Dihydroxyhexadecanoic acid + NADP+ + H2O (R09460, EC 1.14.-.-). Catalysed by cytochrome P450 family 77 subfamily A: 109186114, 109148028, 109167032.
* (9Z)-Octadecenoic acid => 18-Hydroxyoleate. (9Z)-Octadecenoic acid + [Reduced NADPH---hemoprotein reductase] + Oxygen <=> 18-Hydroxyoleate + [Oxidized NADPH---hemoprotein reductase] + H2O (R09452, EC 1.14.14.80). Catalysed by long-chain fatty acid omega-monooxygenase: 109158198; long-chain fatty acid omega-monooxygenase: 109166234.
* 18-Hydroxyoleate <=> 18-Oxooleate (R09455, EC 1.1.-.-). Catalysed by fatty acid omega-hydroxy dehydrogenase: 109188305.
* 18-Hydroxyoleate => 9,10-Epoxy-18-hydroxystearate. 18-Hydroxyoleate + Lipid hydroperoxide <=> 9,10-Epoxy-18-hydroxystearate + Alcohol (R09463, EC 1.11.2.3). Catalysed by peroxygenase: 109171872, 109171873, 109166040, 109155246, 109176510, 109163606.
* Docosanoic acid => 22-Hydroxydocosanoate. Docosanoic acid + NADPH + Oxygen + H+ <=> 22-Hydroxydocosanoate + NADP+ + H2O (R09454, EC 1.14.-.-). Catalysed by fatty acid omega-hydroxylase: 109159714.
* 22-Hydroxydocosanoate <=> 22-Oxodocosanoate (R09456, EC 1.1.-.-). Catalysed by fatty acid omega-hydroxy dehydrogenase: 109188305.
* (9Z)-Octadecenoic acid => 9,10-Epoxystearate. (9Z)-Octadecenoic acid + Lipid hydroperoxide <=> 9,10-Epoxystearate + Alcohol (R09462, EC 1.11.2.3). Catalysed by peroxygenase: 109171872, 109171873, 109166040, 109155246, 109176510, 109163606.
* 9,10-Epoxystearate => 9,10-Epoxy-18-hydroxystearate. 9,10-Epoxystearate + NADPH + Oxygen + H+ <=> 9,10-Epoxy-18-hydroxystearate + NADP+ + H2O (R09453, EC 1.14.-.-). Catalysed by fatty acid omega-hydroxylase: 109164090, 109173959, 109173444.
* Long-chain acyl-CoA <=> Wax ester (R09474, EC 2.3.1.20). Catalysed by diacylglycerol/phytol O-acyltransferase: 109191413, 109178692, 109181685.
* Long-chain acyl-CoA => Long-chain alcohol. Long-chain acyl-CoA + 2 NADPH + 2 H+ <=> Long-chain alcohol + 2 NADP+ + CoA (R10104, EC 1.2.1.84). Catalysed by alcohol-forming fatty acyl-CoA reductase: 109169278, 109150613, 109173947, 109192750, 109192752, 109192998.

This pathway is Cutin, suberine and wax biosynthesis - Ipomoea nil (Japanese morning glory).
KEGG pathway ini00073
Class: Metabolism > Lipid metabolism
